2-deoxy-D-ribose 1-phosphate degradation in Asarcornis scutulata

Class: Carbohydrate degradation. Proteins placed by automatic annotation (unreviewed entries).

Sub-pathway: D-glyceraldehyde 3-phosphate and acetaldehyde from 2-deoxy-alpha-D-ribose 1-phosphate
Step 2 of 2: deoxyribose-phosphate aldolase (EC 4.1.2.4). Genes: Dera (ASASCU_R14288, A0A7K7L9I9)
  2-deoxy-D-ribose 5-phosphate = D-glyceraldehyde 3-phosphate + acetaldehyde [RHEA:12821]
